A KEGG organism pathway
Organism: Roseivivax marinus (Prokaryotes > Bacteria > Alphaproteobacteria > Roseivivax)
Genes are placed on KEGG's reference pathway by orthology. The organism may not use every step.

## Genes
LVO79_00420: tRNA-Met [K14230]
LVO79_05595: tRNA-Met [K14230]
LVO79_08690: tRNA-Ile [K14230]
LVO79_09780: tRNA-Met [K14230]
dnaK (LVO79_14680): molecular chaperone DnaK [K04043]
groL (LVO79_13255): chaperonin GroEL [K04077; EC 5.6.1.7]
LVO79_12635: gamma-glutamylcyclotransferase [K07232; EC 4.3.2.7]

Name of this pathway: Integrated stress response (ISR) signaling pathway - Roseivivax marinus
KEGG pathway rmh04156
Class: Cellular Processes > Cell growth and death
